One subsystem of AGORA2 Kytococcus sedentarius 262 KSED, a genome-scale metabolic model of Kytococcus sedentarius 262 KSED, version 2.01: 9 reactions and 6 genes.
Reactions are grouped by the subsystem they have in other AGORA2 strains.

- 5-Deoxyadenosine + Water => 5-deoxyribose + Adenine in the cytoplasm. 5-deoxyadenosine nuclosidase, no gene assigned.
- 2-Oxoglutarate + erythro-4-hydroxy-L-glutamate(1-) => 4-hydroxy-2-oxoglutarate(2-) + L-glutamate in the cytoplasm. L-Erythro-4-Hydroxyglutamate:2-Oxoglutarate Aminotransferase (EC 2.6.1.1), encoded by Kytococcus_sedentarius_262_KSED__.RAST.CDS.696.
- ATP + L-glutamate => ADP + L-Glutamate 5-phosphate in the cytoplasm. glutamate 5-kinase (EC 2.7.2.11), encoded by Kytococcus_sedentarius_262_KSED__.RAST.CDS.1135.
- L-Glutamate 5-phosphate + proton + Nicotinamide adenine dinucleotide phosphate - reduced <=> L-Glutamate 5-semialdehyde + Nicotinamide adenine dinucleotide phosphate + hydrogenphosphate in the cytoplasm. Glutamate-5-semialdehyde dehydrogenase, reversible (EC 1.2.1.41), encoded by Kytococcus_sedentarius_262_KSED__.RAST.CDS.1136.
- 5-Methylthioadenosine + Water => 5-Methylthio-D-ribose + Adenine in the cytoplasm. methylthioadenosine nucleosidase (EC 3.2.2.16), encoded by Kytococcus_sedentarius_262_KSED__.RAST.CDS.2048 and Kytococcus_sedentarius_262_KSED__.RAST.CDS.2048.
- Nicotinamide adenine dinucleotide phosphate + L-proline <=> 1-Pyrroline-5-carboxylate + 2 proton + Nicotinamide adenine dinucleotide phosphate - reduced in the cytoplasm. L-ProlineNADP+ 5-oxidoreductase (EC 1.5.1.2), encoded by Kytococcus_sedentarius_262_KSED__.RAST.CDS.1855.
- Nicotinamide adenine dinucleotide + L-proline => 1-Pyrroline-5-carboxylate + 2 proton + Nicotinamide adenine dinucleotide - reduced in the cytoplasm. L-ProlineNAD+ 5-Oxidoreductase (EC 1.5.1.2, 1.5.99.8), encoded by Kytococcus_sedentarius_262_KSED__.RAST.CDS.1855.
- Flavin adenine dinucleotide oxidized + L-proline => 1-Pyrroline-5-carboxylate + Flavin adenine dinucleotide reduced + proton in the cytoplasm. Proline Dehydrogenase (EC 1.5.-.-, 1.5.99.8), encoded by Kytococcus_sedentarius_262_KSED__.RAST.CDS.1115.
- trans-4-hydroxy-L-proline + Flavin adenine dinucleotide oxidized <=> L-1-Pyrroline-3-hydroxy-5-carboxylate + Flavin adenine dinucleotide reduced + proton in the cytoplasm. Proline dehydrogenase (trans-4-Hydroxy-L-proline) (EC 1.5.99.8), encoded by Kytococcus_sedentarius_262_KSED__.RAST.CDS.1115.

Genes: Kytococcus_sedentarius_262_KSED__.RAST.CDS.696, Kytococcus_sedentarius_262_KSED__.RAST.CDS.1136, Kytococcus_sedentarius_262_KSED__.RAST.CDS.1135, Kytococcus_sedentarius_262_KSED__.RAST.CDS.2048, Kytococcus_sedentarius_262_KSED__.RAST.CDS.1855, Kytococcus_sedentarius_262_KSED__.RAST.CDS.1115

Subsystem: Arginine and proline metabolism